Ether lipid metabolism - Arcobacter sp. L
KEGG pathway arc00565
Organism: Arcobacter sp. L (Prokaryotes > Bacteria > Campylobacterota > Arcobacter)
The steps and any description are KEGG's general ones. This genome's genes are matched to them by orthology.
Class: Metabolism > Lipid metabolism

## Reactions
  O-1-Alk-1-enyl-2-acyl-sn-glycero-3-phosphoethanolamine => 1-(1-Alkenyl)-sn-glycero-3-phosphoethanolamine. O-1-Alk-1-enyl-2-acyl-sn-glycero-3-phosphoethanolamine + H2O <=> 1-(1-Alkenyl)-sn-glycero-3-phosphoethanolamine + Carboxylate (R07379, EC 3.1.1.4). Catalysed by phospholipase A1/A2: ABLL_1084.
  1-Radyl-2-acyl-sn-glycero-3-phosphocholine => 1-Organyl-2-lyso-sn-glycero-3-phosphocholine. 1-Radyl-2-acyl-sn-glycero-3-phosphocholine + H2O <=> 1-Organyl-2-lyso-sn-glycero-3-phosphocholine + Carboxylate (R07387, EC 3.1.1.4). Catalysed by phospholipase A1/A2: ABLL_1084.
